Molybdopterin biosynthesis in Komagataeibacter melaceti

Class: Cofactor biosynthesis. Proteins placed by automatic annotation (unreviewed entries).

Member: molybdopterin synthase (EC 2.8.1.12). Genes: DY926_06220 (A0A371Z1S3)
  2 [molybdopterin-synthase sulfur-carrier protein]-C-terminal-Gly-aminoethanethioate + cyclic pyranopterin phosphate + H2O = molybdopterin + 2 [molybdopterin-synthase sulfur-carrier protein]-C-terminal Gly-Gly + 2 H(+) [RHEA:26333]
Member: molybdopterin molybdotransferase (EC 2.10.1.1). Genes: DY926_13675 (A0A371YXM6), DY926_05585 (A0A371Z244)
  adenylyl-molybdopterin + molybdate = Mo-molybdopterin + AMP + H(+) [RHEA:35047]
Member: GTP 3',8-cyclase (EC 4.1.99.22). Genes: moaA (DY926_05700, A0A371Z296)
  GTP + AH2 + S-adenosyl-L-methionine = (8S)-3',8-cyclo-7,8-dihydroguanosine 5'-triphosphate + 5'-deoxyadenosine + L-methionine + A + H(+) [RHEA:49576]
Member: cyclic pyranopterin monophosphate synthase (EC 4.6.1.17). Genes: moaC (DY926_05905, A0A371Z1L6)
  (8S)-3',8-cyclo-7,8-dihydroguanosine 5'-triphosphate = cyclic pyranopterin phosphate + diphosphate [RHEA:49580]
Other members. Genes: moaB (DY926_08135, A0A371Z0Q6)
